A KEGG organism pathway
Organism: Lysobacter soli (Prokaryotes > Bacteria > other Gammaproteobacteria > Lysobacter)
The steps and any description are KEGG's general ones. This genome's genes are matched to them by orthology.

Reaction sequence 1
Step 1: L-Aspartate => Iminoaspartate. L-Aspartate + Oxygen <=> Iminoaspartate + Hydrogen peroxide (R00481, EC 1.4.3.16). Catalysed by L-aspartate oxidase: GOY17_09495.
Step 2: Iminoaspartate => Quinolinate. Quinolinate + 2 H2O + Orthophosphate <=> Iminoaspartate + Glycerone phosphate (R04292, EC 2.5.1.72). Catalysed by quinolinate synthase: nadA (GOY17_09500).
Step 3: Quinolinate => Nicotinate D-ribonucleotide. Nicotinate D-ribonucleotide + Diphosphate + CO2 <=> Quinolinate + 5-Phospho-alpha-D-ribose 1-diphosphate (R03348, EC 2.4.2.19). Catalysed by nicotinate-nucleotide pyrophosphorylase (carboxylating): nadC (GOY17_14135).
Step 4: Nicotinate D-ribonucleotide <=> Deamino-NAD+. ATP + Nicotinate D-ribonucleotide <=> Diphosphate + Deamino-NAD+ (R03005, EC 2.7.7.18). Catalysed by nicotinate-nucleotide adenylyltransferase: nadD (GOY17_05900).
Step 5: Deamino-NAD+ => NAD+. ATP + Deamino-NAD+ + L-Glutamine + H2O <=> AMP + Diphosphate + NAD+ + L-Glutamate (R00257, EC 6.3.5.1). Catalysed by NAD+ synthase (glutamine-hydrolysing): GOY17_03995.

Further reactions
Nicotinate D-ribonucleotide => Nicotinate D-ribonucleoside. Nicotinate D-ribonucleotide + H2O <=> Nicotinate D-ribonucleoside + Orthophosphate (R03346, EC 3.1.3.5). Catalysed by 5'-nucleotidase: GOY17_07860; 5'/3'-nucleotidase: surE (GOY17_05635).
Deamino-NAD+ => Nicotinate D-ribonucleotide. Deamino-NAD+ + H2O <=> AMP + Nicotinate D-ribonucleotide (R03004, EC 3.6.1.22, 3.6.1.9). Catalysed by NAD+ diphosphatase: nudC (GOY17_16515); nucleoside triphosphate diphosphatase: mazG (GOY17_04420).
NAD+ => Nicotinamide D-ribonucleotide. NAD+ + H2O <=> AMP + Nicotinamide D-ribonucleotide (R00103, EC 3.6.1.22, 3.6.1.9). Catalysed by NAD+ diphosphatase: nudC; nucleoside triphosphate diphosphatase: mazG.
Nicotinamide D-ribonucleotide <=> NAD+. ATP + Nicotinamide D-ribonucleotide <=> Diphosphate + NAD+ (R00137, EC 2.7.7.18). Catalysed by nicotinate-nucleotide adenylyltransferase: nadD.
NAD+ => NADP+. ATP + NAD+ <=> ADP + NADP+ (R00104, EC 2.7.1.23). Catalysed by NAD+ kinase: GOY17_07855.
NAD+ <=> NADP+. NADPH + NAD+ + H+ <=> NADP+ + NADH + H+ (R13176, EC 7.1.1.1). Catalysed by proton-translocating NAD(P)+ transhydrogenase subunit alpha: GOY17_04675, GOY17_04700; proton-translocating NAD(P)+ transhydrogenase subunit beta: GOY17_04705.
Nicotinamide D-ribonucleotide <=> Nicotinamide. Nicotinamide D-ribonucleotide + Diphosphate <=> Nicotinamide + 5-Phospho-alpha-D-ribose 1-diphosphate (R01271, EC 2.4.2.12). Catalysed by nicotinamide phosphoribosyltransferase: GOY17_18540.
Nicotinamide D-ribonucleotide => Nicotinate D-ribonucleotide. Nicotinamide D-ribonucleotide + H2O <=> Nicotinate D-ribonucleotide + Ammonia (R02322, EC 3.5.1.42). Catalysed by nicotinamide-nucleotide amidase: GOY17_06600.
Nicotinamide D-ribonucleotide => Nicotinamide-beta-riboside. Nicotinamide D-ribonucleotide + H2O <=> Nicotinamide-beta-riboside + Orthophosphate (R02323, EC 3.1.3.5). Catalysed by 5'-nucleotidase: GOY17_07860; 5'/3'-nucleotidase: surE.

Compounds on the reference map, across all species
NAD+; NADP+; Pyruvate; Succinate; L-Aspartate; Glycerone phosphate; Fumarate; Nicotinamide; Propanoate; Succinate semialdehyde; Nicotinate; 4-Aminobutanoate; Nicotinamide D-ribonucleotide; Nicotine; Deamino-NAD+; 2,3-Dimethylmaleate; 6-Hydroxynicotinate; (S)-6-Hydroxynicotine; 2,5-Dihydroxypyridine; Nicotinate D-ribonucleotide; 6-Hydroxypseudooxynicotine; Maleic acid; Maleamate; Methylitaconate; 1-Methylnicotinamide; 2-Methyleneglutarate; (R)-6-Hydroxynicotine; 2,6-Dihydroxypyridine; Nicotinamide-beta-riboside; 2,3,6-Trihydroxypyridine; (2R,3S)-2,3-Dimethylmalate; Quinolinate; 6-Oxo-1,4,5,6-tetrahydronicotinate; Nicotinurate; Iminoaspartate; Nicotinate D-ribonucleoside; N1-Methyl-2-pyridone-5-carboxamide; N1-Methyl-4-pyridone-5-carboxamide; 1-Methylpyrrolinium; 2,6-Dihydroxynicotinate; 2,6-Dihydroxypseudooxynicotine; 4-Methylaminobutyrate; 2,6-Dihydroxy-N-methylmyosmine; Blue pigment; 2-Formylglutarate; (R)-Nicotine; (S)-2-(Hydroxymethyl)glutarate; N-Formylmaleamic acid; 4-Oxo-1-(3-pyridyl)-1-butanone; 3-Succinoylpyridine; 6-Hydroxy-3-succinoylpyridine; Pseudooxynicotine; 3,3'-Bipyridine-2,2',5,5',6,6'-hexol; 5-(N-Methyl-4,5-dihydro-1H-pyrrol-2-yl)pyridin-2-ol; N-Methylmyosmine

This pathway is Nicotinate and nicotinamide metabolism - Lysobacter soli.
KEGG pathway lsol00760
Class: Metabolism > Metabolism of cofactors and vitamins

Modules complete in this genome
NAD biosynthesis, aspartate => quinolinate => NAD (M00115)

Related pathways
Citrate cycle (TCA cycle); Alanine, aspartate and glutamate metabolism; Tryptophan metabolism; Pyruvate metabolism; C5-Branched dibasic acid metabolism
